LPS core biosynthesis in Caldimonas thermodepolymerans

Class: Bacterial outer membrane biogenesis. Proteins placed by automatic annotation (unreviewed entries).

Member: D-glycero-beta-D-manno-heptose-7-phosphate kinase (EC 2.7.1.167); D-glycero-beta-D-manno-heptose 1-phosphate adenylyltransferase (EC 2.7.7.70). Genes: hldE (C1702_09780, A0A2S5T446)
  D-glycero-beta-D-manno-heptose 7-phosphate + ATP = D-glycero-beta-D-manno-heptose 1,7-bisphosphate + ADP + H(+) [RHEA:27473]
  D-glycero-beta-D-manno-heptose 1-phosphate + ATP + H(+) = ADP-D-glycero-beta-D-manno-heptose + diphosphate [RHEA:27465]
Member: lipid IVA 3-deoxy-D-manno-octulosonic acid transferase (EC 2.4.99.12). Genes: C1702_14795 (A0A2S5T1I3)
  lipid IVA (E. coli) + CMP-3-deoxy-beta-D-manno-octulosonate = alpha-Kdo-(2->6)-lipid IVA (E. coli) + CMP + H(+) [RHEA:28066]
